CMP-3-deoxy-D-manno-octulosonate biosynthesis in Candidatus Regiella insecticola 5.15

Class: Nucleotide-sugar biosynthesis. Proteins placed by automatic annotation (unreviewed entries).

Sub-pathway: CMP-3-deoxy-D-manno-octulosonate from 3-deoxy-D-manno-octulosonate and CTP
Step 1 of 1: 3-deoxy-manno-octulosonate cytidylyltransferase (EC 2.7.7.38). Genes: kdsB (Rin_00012050, G2GZI5)
  3-deoxy-alpha-D-manno-oct-2-ulosonate + CTP = CMP-3-deoxy-beta-D-manno-octulosonate + diphosphate [RHEA:23448]
